RHOT2 GTPase cycle

Organism: Schizosaccharomyces pombe
Source: Reactome R-SPO-9013419

Inferred computationally, by protein orthology, from the curated human pathway; names of forms and residue numbers follow that pathway's proteins.

Part of: Miro GTPase Cycle

Evidence (PubMed): 30513825, 26707701, 31894645

Steps (the source gives no order):

Step 1: RHOT2 hydrolyzes GTP
Reaction: H2O [cytosol] + RHOT1:GTP [mitochondrial outer membrane] => RHOT1:GDP [mitochondrial outer membrane] + Pi [cytosol]
Enzyme or catalyst: RHOT1:GTP [mitochondrial outer membrane], GTPase activity (EC 3.6.5.-)
Where:
  RHOT1:GTP = complex of RHOT1 (gem1), GTP
  RHOT1:GDP = complex of RHOT1 (gem1), GDP
Evidence (PubMed): 30513825

Step 2: RHOT2 binds effectors at the mitochondrial outer membrane
Reaction: Homologues of MYO19 + RHOT1:GTP => RHOT1:GTP:RHOT1 effectors
Location: mitochondrial outer membrane
Where:
  Homologues of MYO19 = any of MYO19 (myo51), MYO19 (myo52)
  RHOT1:GTP:RHOT1 effectors = complex of Homologues of MYO19, RHOT1:GTP
Evidence (PubMed): 30111583, 29694881, 31479585, 16630562

Genes (3): gem1, myo51, myo52